Organism: Sulfuriflexus mobilis aks1, genome GCF_003967195.1 (Gammaproteobacteria); 8 of 12 orthologous groups of one pathway present.

- MetL1, Aspartate kinase (COG0527; EC 2.7.2.4): EL386_RS09660 (WP_126455695.1, 407 aa)
  L-aspartate + ATP = 4-phospho-L-aspartate + ADP
- Asd, Aspartate-semialdehyde dehydrogenase (COG0136; EC 1.2.1.11): EL386_RS10655 (WP_126456062.1, 369 aa)
  L-aspartate 4-semialdehyde + phosphate + NADP(+) = 4-phospho-L-aspartate + NADPH + H(+)
- DapA, 4-hydroxy-tetrahydrodipicolinate synthase (COG0329; EC 4.3.3.7): EL386_RS11010 (WP_126456183.1, 294 aa)
  L-aspartate 4-semialdehyde + pyruvate = (2S,4S)-4-hydroxy-2,3,4,5-tetrahydrodipicolinate + H2O + H(+)
- DapB, 4-hydroxy-tetrahydrodipicolinate reductase (COG0289; EC 1.17.1.8): EL386_RS06510 (WP_126454581.1, 267 aa)
  (1) (S)-2,3,4,5-tetrahydrodipicolinate + NAD(+) + H2O = (2S,4S)-4-hydroxy-2,3,4,5-tetrahydrodipicolinate + NADH + H(+). (2) (S)-2,3,4,5-tetrahydrodipicolinate + NADP(+) + H2O = (2S,4S)-4-hydroxy-2,3,4,5-tetrahydrodipicolinate + NADPH + H(+)
- DapD, Tetrahydrodipicolinate N-succinyltransferase (COG2171; EC 2.3.1.117): EL386_RS05565 (WP_126454241.1, 273 aa)
  (S)-2,3,4,5-tetrahydrodipicolinate + succinyl-CoA + H2O = (S)-2-succinylamino-6-oxoheptanedioate + CoA
- DapF, Diaminopimelate epimerase (COG0253; EC 5.1.1.7): EL386_RS00255 (WP_126452130.1, 276 aa)
  (2S,6S)-2,6-diaminopimelate = meso-2,6-diaminopimelate
- LysA, Diaminopimelate decarboxylase (COG0019; EC 4.1.1.20): EL386_RS00260 (WP_126452132.1, 417 aa), EL386_RS10590 (WP_126456037.1, 379 aa)
  meso-2,6-diaminopimelate + H(+) = L-lysine + CO2
- LysX, LysW-2-aminoadipate ligase (COG0189; EC 6.3.2.43): EL386_RS01575 (WP_126452620.1, 330 aa), EL386_RS07140 (WP_126454792.1, 301 aa), EL386_RS07920 (WP_126455076.1, 490 aa), EL386_RS13600 (WP_126456773.1, 350 aa)
  [amino-group carrier protein]-C-terminal-L-glutamate + L-2-aminoadipate + ATP = [amino-group carrier protein]-C-terminal-N-(1,4-dicarboxybutan-1-yl)-L-glutamine + ADP + phosphate + H(+)
Not found in this genome: AbgB (COG1473), ARO8 (COG1167), Lys2b (COG3320), Saccharopine reductase (COG1748)

Pathway or system: Lysine biosynthesis.
